L-valine degradation in Tropicimonas isoalkanivorans

Class: Amino-acid degradation. Proteins placed by automatic annotation (unreviewed entries).

Member: 3-hydroxyisobutyrate dehydrogenase (EC 1.1.1.31). Genes: SAMN04488094_10813 (A0A1I1L9Q3)
  3-hydroxy-2-methylpropanoate + NAD(+) = 2-methyl-3-oxopropanoate + NADH + H(+) [RHEA:17681]
